Vitamin B6 metabolism - Paraburkholderia terricola
KEGG pathway pts00750
Organism: Paraburkholderia terricola (Prokaryotes > Bacteria > Betaproteobacteria > Paraburkholderia)
Genes are placed on KEGG's reference pathway by orthology. The organism may not use every step.
Only part of this genome's gene assignments is listed here.
Class: Metabolism > Metabolism of cofactors and vitamins

Pyridoxal phosphate biosynthesis, erythrose-4P => pyridoxal-P (module M00124, partly present):
Step 1: D-Erythrose 4-phosphate <=> 4-Phospho-D-erythronate. Reaction R01825.
Step 2: 4-Phospho-D-erythronate <=> 2-Oxo-3-hydroxy-4-phosphobutanoate. Reaction R04210.
Step 3: 2-Oxo-3-hydroxy-4-phosphobutanoate <=> O-Phospho-4-hydroxy-L-threonine. O-Phospho-4-hydroxy-L-threonine + 2-Oxoglutarate <=> 2-Oxo-3-hydroxy-4-phosphobutanoate + L-Glutamate (R05085, EC 2.6.1.52). Catalysed by phosphoserine aminotransferase: CUJ90_13655.
Step 4: O-Phospho-4-hydroxy-L-threonine => 2-Amino-3-oxo-4-phosphonooxybutyrate. O-Phospho-4-hydroxy-L-threonine + NAD+ <=> 2-Amino-3-oxo-4-phosphonooxybutyrate + NADH + H+ (R05681, EC 1.1.1.262). Catalysed by 4-hydroxythreonine-4-phosphate dehydrogenase: CUJ90_02230, CUJ90_25775.
Step 5: 2-Amino-3-oxo-4-phosphonooxybutyrate => 3-Amino-2-oxopropyl phosphate. 2-Amino-3-oxo-4-phosphonooxybutyrate <=> 3-Amino-2-oxopropyl phosphate + CO2 (R07406, EC 1.1.1.262). Catalysed by 4-hydroxythreonine-4-phosphate dehydrogenase: CUJ90_02230, CUJ90_25775.
Step 6: 3-Amino-2-oxopropyl phosphate => Pyridoxine phosphate. 3-Amino-2-oxopropyl phosphate + 1-Deoxy-D-xylulose 5-phosphate <=> Pyridoxine phosphate + Orthophosphate + 2 H2O (R05838, EC 2.6.99.2). Catalysed by pyridoxine 5-phosphate synthase: CUJ90_13140.
Step 7: Pyridoxine phosphate => Pyridoxal phosphate. Pyridoxine phosphate + Oxygen <=> Hydrogen peroxide + Pyridoxal phosphate (R00278, EC 1.4.3.5). Catalysed by pyridoxamine 5'-phosphate oxidase: pdxH (CUJ90_14685).

Further reactions:
- O-Phospho-4-hydroxy-L-threonine => 4-Hydroxy-L-threonine. O-Phospho-4-hydroxy-L-threonine + H2O <=> 4-Hydroxy-L-threonine + Orthophosphate (R05086, EC 4.2.3.1). Catalysed by threonine synthase: CUJ90_07645.
- Pyridoxine <=> Pyridoxal. Pyridoxine + NADP+ <=> Pyridoxal + NADPH + H+ (R01708, EC 1.1.1.65). Catalysed by pyridoxine 4-dehydrogenase: CUJ90_27355.
- Pyridoxal => Pyridoxal phosphate. ATP + Pyridoxal <=> ADP + Pyridoxal phosphate (R00174, EC 2.7.1.35). Catalysed by pyridoxine kinase: CUJ90_12440.
- Pyridoxine <=> Pyridoxal. Pyridoxine + Oxygen <=> Pyridoxal + Hydrogen peroxide (R01711, EC 1.4.3.5). Catalysed by pyridoxamine 5'-phosphate oxidase: pdxH.
- Pyridoxine => Pyridoxine phosphate. ATP + Pyridoxine <=> ADP + Pyridoxine phosphate (R01909, EC 2.7.1.35). Catalysed by pyridoxine kinase: CUJ90_12440.
- Pyridoxamine phosphate => Pyridoxal phosphate. Pyridoxamine phosphate + H2O + Oxygen <=> Pyridoxal phosphate + Ammonia + Hydrogen peroxide (R00277, EC 1.4.3.5). Catalysed by pyridoxamine 5'-phosphate oxidase: pdxH.
- Pyridoxamine <=> Pyridoxal. Pyridoxamine + H2O + Oxygen <=> Pyridoxal + Ammonia + Hydrogen peroxide (R01710, EC 1.4.3.5). Catalysed by pyridoxamine 5'-phosphate oxidase: pdxH.
- Pyridoxamine => Pyridoxamine phosphate. ATP + Pyridoxamine <=> ADP + Pyridoxamine phosphate (R02493, EC 2.7.1.35). Catalysed by pyridoxine kinase: CUJ90_12440.
